Fructose and mannose metabolism - Desulfonema limicola
KEGG pathway dli00051
Organism: Desulfonema limicola (Prokaryotes > Bacteria > Thermodesulfobacteriota > Desulfonema)
The steps and any description are KEGG's general ones. This genome's genes are matched to them by orthology.
Class: Metabolism > Carbohydrate metabolism

GDP-Man biosynthesis, Fru-6P => GDP-Man (module M01000, complete in this genome)
1. D-Fructose 6-phosphate <=> D-Mannose 6-phosphate. D-Mannose 6-phosphate <=> D-Fructose 6-phosphate (R00772, EC 5.3.1.8). Catalysed by mannose-1-phosphate guanylyltransferase / mannose-6-phosphate isomerase: dnl_39260.
2. D-Mannose 6-phosphate <=> D-Mannose 1-phosphate (R01818, EC 5.4.2.8). Catalysed by phosphomannomutase / phosphoglucomutase: algC (dnl_17050).
3. D-Mannose 1-phosphate => GDP-mannose. GTP + D-Mannose 1-phosphate <=> Diphosphate + GDP-mannose (R00885, EC 2.7.7.13). Catalysed by mannose-1-phosphate guanylyltransferase / mannose-6-phosphate isomerase: dnl_39260.

GDP-L-Fuc biosynthesis, GDP-Man => GDP-L-Fuc (module M01016, complete in this genome)
1. GDP-mannose => GDP-4-dehydro-6-deoxy-D-mannose. GDP-mannose <=> GDP-4-dehydro-6-deoxy-D-mannose + H2O (R00888, EC 4.2.1.47). Catalysed by GDPmannose 4,6-dehydratase: gmd (dnl_19840).
2. GDP-4-dehydro-6-deoxy-D-mannose => GDP-L-fucose. GDP-L-fucose + NADP+ <=> GDP-4-dehydro-6-deoxy-D-mannose + NADPH + H+ (R05692, EC 1.1.1.271). Catalysed by GDP-L-fucose synthase: fcl (dnl_19830).

Further reactions
D-Fructose => D-Fructose 6-phosphate. ATP + D-Fructose <=> ADP + D-Fructose 6-phosphate (R00760, EC 2.7.1.4). Catalysed by fructokinase: dnl_43720.
D-Fructose 6-phosphate => D-Fructose 1,6-bisphosphate. ATP + D-Fructose 6-phosphate <=> ADP + D-Fructose 1,6-bisphosphate (R00756, EC 2.7.1.11). Catalysed by 6-phosphofructokinase 1: pfkA (dnl_12700).
D-Fructose 6-phosphate <=> D-Fructose 1,6-bisphosphate. Diphosphate + D-Fructose 6-phosphate <=> Orthophosphate + D-Fructose 1,6-bisphosphate (R00764, EC 2.7.1.90). Catalysed by diphosphate-dependent phosphofructokinase: dnl_58180.
D-Fructose 1,6-bisphosphate <=> D-Glyceraldehyde 3-phosphate. D-Fructose 1,6-bisphosphate <=> Glycerone phosphate + D-Glyceraldehyde 3-phosphate (R01068, EC 4.1.2.13). Catalysed by fructose-bisphosphate aldolase, class II: dnl_21600.
D-Glyceraldehyde 3-phosphate <=> Glycerone phosphate (R01015, EC 5.3.1.1). Catalysed by triosephosphate isomerase (TIM): tpiA1 (dnl_08520).
D-Fructose 1-phosphate <=> Glycerone phosphate + D-Glyceraldehyde (R02568, EC 4.1.2.13). Catalysed by fructose-bisphosphate aldolase, class II: dnl_21600.
D-Fructose => D-Fructose 1-phosphate. Protein N(pi)-phospho-L-histidine + D-Fructose <=> Protein histidine + D-Fructose 1-phosphate (R03232, EC 2.7.1.202). Catalysed by fructose PTS system EIIBC or EIIC component: dnl_07370.
D-Mannose => D-Mannose 6-phosphate. Protein N(pi)-phospho-L-histidine + D-Mannose <=> Protein histidine + D-Mannose 6-phosphate (R02630, EC 2.7.1.191). Catalysed by mannose PTS system EIIA component: dnl_61190, dnl_08490.
2,4-Diketo-3-deoxy-L-fuconate => (S)-Lactate. 2,4-Diketo-3-deoxy-L-fuconate + H2O <=> (S)-Lactate + Pyruvate (R10691, EC 3.7.1.26). Catalysed by 2,4-didehydro-3-deoxy-L-rhamnonate hydrolase: dnl_61070.
L-Fuculose 1-phosphate => (S)-Lactaldehyde + Glycerone phosphate. L-Fuculose 1-phosphate <=> Glycerone phosphate + (S)-Lactaldehyde (R02262, EC 4.1.2.17). Catalysed by L-fuculose-phosphate aldolase: dnl_41370.
D-Allose 6-phosphate <=> D-Allulose 6-phosphate (R09030, EC 5.3.1.6). Catalysed by ribose 5-phosphate isomerase B: rpiB (dnl_17640).

Modules complete in this genome
GDP-L-Fuc biosynthesis, GDP-Man => GDP-L-Fuc (M01016)
GDP-Man biosynthesis, Fru-6P => GDP-Man (M01000)
